EMBL GEMs Myroides profundi D25: Fatty acid activation
Organism: Myroides profundi D25
3 reactions and 2 genes.
The model file names no subsystems; reactions are grouped by the subsystem or pathway that their identifiers have in BiGG, VMH, KEGG or MetaCyc, so a group may be only a fragment of its pathway.

- ATP + CoA + Hexadecanoate (n-C16:0) → AMP + Palmitoyl-CoA (n-C16:0CoA) + Diphosphate in the cytosol. Fatty acid  CoA ligase  hexadecanoate (EC 6.2.1.3), encoded by WP_041888190.1 or WP_041890830.1.
- ATP + CoA + Hexadecenoate (n-C16:1) → AMP + Hexadecenoyl-CoA (n-C16:1CoA) + Diphosphate in the cytosol. Fatty acid  CoA ligase  hexadecenoate, encoded by WP_041888190.1.
- ATP + CoA + Octadecenoate (n-C18:1) → AMP + Octadecenoyl-CoA (n-C18:1CoA) + Diphosphate in the cytosol. Fatty acid  CoA ligase  octadecenoate, encoded by WP_041888190.1.

Genes: WP_041888190.1, WP_041890830.1